Novobiocin biosynthesis - Streptococcus oriscaviae
KEGG pathway sos00401
Organism: Streptococcus oriscaviae (Prokaryotes > Bacteria > Bacilli > Streptococcus)
Projected from a reference pathway through KEGG orthologs, so not all of it need apply to this organism.
Class: Metabolism > Biosynthesis of other secondary metabolites

[Reactions]
L-Tyrosine <=> 3-(4-Hydroxyphenyl)pyruvate. L-Tyrosine + 2-Oxoglutarate <=> 3-(4-Hydroxyphenyl)pyruvate + L-Glutamate (R00734, EC 2.6.1.9). Catalysed by histidinol-phosphate aminotransferase: INT76_02530.
Prephenate => 3-(4-Hydroxyphenyl)pyruvate. Prephenate + NAD+ <=> 3-(4-Hydroxyphenyl)pyruvate + CO2 + NADH + H+ (R01728, EC 1.3.1.12). Catalysed by prephenate dehydrogenase: INT76_00460.
